MapMan bin: Secondary metabolism > nitrogen-containing secondary compounds > alkaloids > indole alkaloid synthesis
Species: Arabidopsis thaliana
Database: MapMan bin assignment (Mercator4 X4, Ensembl Plants 39)
Identifier: 9.3.1.1
Parent bin: Secondary metabolism > nitrogen-containing secondary compounds > alkaloids
Child terms with annotated genes: Secondary metabolism > nitrogen-containing secondary compounds > alkaloids > indole alkaloid synthesis > aromatic L-amino acid decarboxylase (2)

Secondary metabolism > nitrogen-containing secondary compounds > alkaloids > indole alkaloid synthesis > aromatic L-amino acid decarboxylase (2):
AAS TYRDC
